Organism: Quercus lobata
Source: MapMan bin assignment (PLAZA 5.0)

Pyruvate decarboxylase (5):
LOC115956073, LOC115991799, QL07p034707, QL07p034831, QL08p015811

Alcohol dehydrogenase (14):
LOC115968034, QL09p045000, QL09p044419, LOC115993900, QL06p029127, QL07p025427, LOC115975077, QL07p025373, LOC115975078, LOC115959767, LOC115975076, QL11p027283, LOC115968035, LOC115975080

Aldehyde dehydrogenase (5):
- LOC115963329 (aldehyde dehydrogenase family 2 member B4, mitochondrial-like)
- LOC115979437 (aldehyde dehydrogenase family 2 member B7, mitochondrial-like)
- LOC115976689 (aldehyde dehydrogenase family 2 member B7, mitochondrial-like)
- LOC115979478 (aldehyde dehydrogenase family 2 member B7, mitochondrial-like)
- LOC115982666 (aldehyde dehydrogenase family 2 member B7, mitochondrial-like)

MapMan bin: Carbohydrate metabolism > fermentation > acetic acid biosynthesis
Identifier: 3.11.1
Parent bin: Carbohydrate metabolism > fermentation
Child terms with annotated genes: Carbohydrate metabolism > fermentation > acetic acid biosynthesis > pyruvate decarboxylase (PDC) (5); Carbohydrate metabolism > fermentation > acetic acid biosynthesis > alcohol dehydrogenase (ADH) (14); Carbohydrate metabolism > fermentation > acetic acid biosynthesis > aldehyde dehydrogenase (ALDH2B) (5)
